Clusters of the STRING functional association network
Organism: Lupinus angustifolius
Each line gives the genes, then the name.

TanjilG_19922, TanjilG_11463, TanjilG_17566, TanjilG_00073, TanjilG_20833, TanjilG_27179, TanjilG_27736, TanjilG_28307, TanjilG_24593, TanjilG_15433, TanjilG_28982 -> Mixed, incl. Proline-rich nuclear receptor coactivator motif, and Terpene cyclases, class 1, plant
TanjilG_19922, TanjilG_00073, TanjilG_20833, TanjilG_27179, TanjilG_15433, TanjilG_28982 -> Mixed, incl. BAG family molecular chaperone regulator 5/6/7/8, and Terpene cyclases, class 1, plant
TanjilG_24482, TanjilG_00953, TanjilG_26055, TanjilG_29820, TanjilG_27827 -> Mixed, incl. Powdery mildew resistance protein, RPW8 domain, and LURP-one-related
TanjilG_02375, TanjilG_18702, TanjilG_31161, TanjilG_05089, TanjilG_11822, TanjilG_22773, TanjilG_22655 -> Mixed, incl. PTM/DIR17-like, Tudor domain, and Powdery mildew resistance protein, RPW8 domain
TanjilG_07855, TanjilG_13902, TanjilG_19287, TanjilG_15653, TanjilG_17611, TanjilG_21474, TanjilG_09859, TanjilG_10496, TanjilG_05054, TanjilG_09479 -> Mixed, incl. Response to zinc ion, and SUMOylation of SUMOylation proteins
TanjilG_07855, TanjilG_13902, TanjilG_19287, TanjilG_17611, TanjilG_10496 -> Mixed, incl. Zinc finger protein 3-like, and SUMOylation of SUMOylation proteins
TanjilG_12840, TanjilG_06417, TanjilG_07542, TanjilG_11100, TanjilG_23872, TanjilG_05304, TanjilG_16772, TanjilG_05745, TanjilG_09137, TanjilG_29706, TanjilG_23550, TanjilG_03292, TanjilG_28062, TanjilG_28375, TanjilG_04154, TanjilG_02834 -> Mixed, incl. Uncharacterized protein At4g22758-like, and LMBR1-like membrane protein
TanjilG_06417, TanjilG_23872, TanjilG_05304, TanjilG_16772, TanjilG_05745, TanjilG_23550, TanjilG_03292, TanjilG_28375 -> Mixed, incl. LMBR1-like membrane protein, and NatC complex
TanjilG_03757, TanjilG_29298, TanjilG_18597, TanjilG_22147, TanjilG_31720 -> Mixed, incl. Transferase family, and Positive regulation of mRNA catabolic process
TanjilG_09382, TanjilG_20993, TanjilG_20867, TanjilG_08236, TanjilG_28511, TanjilG_25546, TanjilG_17251, TanjilG_23381, TanjilG_21400, TanjilG_18997, TanjilG_22428 -> Mixed, incl. Carnosine N-methyltransferase, and Cellular response to hexose stimulus
TanjilG_09382, TanjilG_20867, TanjilG_08236, TanjilG_21400, TanjilG_22428 -> Mixed, incl. Carnosine N-methyltransferase, and Cellular response to hexose stimulus
TanjilG_29762, TanjilG_13034, TanjilG_10779, TanjilG_25881, TanjilG_16854, TanjilG_11662, TanjilG_03847, TanjilG_08073, TanjilG_19204, TanjilG_20809, TanjilG_05469, TanjilG_24892, TanjilG_29643, TanjilG_10226, TanjilG_28089, TanjilG_27819, TanjilG_26818, TanjilG_33013, TanjilG_32926 -> Mixed, incl. Inositol tetrakisphosphate phosphatase activity, and Toll - interleukin 1 - resistance
TanjilG_29762, TanjilG_13034, TanjilG_10779, TanjilG_25881, TanjilG_03847, TanjilG_20809, TanjilG_05469, TanjilG_10226, TanjilG_26818, TanjilG_32926 -> Mixed, incl. Lipoxygenase pathway, and Inositol tetrakisphosphate phosphatase activity
TanjilG_10779, TanjilG_03847, TanjilG_20809, TanjilG_10226, TanjilG_32926 -> Mixed, incl. Lipoxygenase pathway, and Leucine Rich Repeat
TanjilG_29762, TanjilG_13034, TanjilG_25881, TanjilG_05469, TanjilG_26818 -> Mixed, incl. Inositol tetrakisphosphate phosphatase activity, and Major pollen allergen Lol pI
TanjilG_16854, TanjilG_11662, TanjilG_08073, TanjilG_29643, TanjilG_28089, TanjilG_33013 -> Mixed, incl. Leucine Rich Repeat, and Toll - interleukin 1 - resistance
TanjilG_23132, TanjilG_14884, TanjilG_00130, TanjilG_11218, TanjilG_03562, TanjilG_25674, TanjilG_09543, TanjilG_30527, TanjilG_17652, TanjilG_22258, TanjilG_29797, TanjilG_07470, TanjilG_09769, TanjilG_25973, TanjilG_25972, TanjilG_17196, TanjilG_05833, TanjilG_19429, TanjilG_32489, TanjilG_04076, MLO-12, TanjilG_04128, TanjilG_07993 -> Mixed, incl. EDS1, EP domain, and Cyclin-dependent protein kinase inhibitor SMR
TanjilG_23132, TanjilG_14884, TanjilG_00130, TanjilG_11218, TanjilG_25674, TanjilG_30527, TanjilG_22258, TanjilG_29797, TanjilG_07470, TanjilG_09769, TanjilG_25973, TanjilG_25972, TanjilG_05833, TanjilG_04076, MLO-12, TanjilG_07993 -> Mixed, incl. EDS1, EP domain, and Leucine binding
TanjilG_18714, TanjilG_07859, TanjilG_18039, TanjilG_10562, TanjilG_15035, TanjilG_20234, TanjilG_30516, TanjilG_04269, TanjilG_14339, TanjilG_32430, TanjilG_18264, TanjilG_01053, TanjilG_07598, TanjilG_03282, TanjilG_13136, TanjilG_09579, TanjilG_00468, TanjilG_12663, TanjilG_16792, TanjilG_30233, TanjilG_01311, TanjilG_31612, TanjilG_26797, TanjilG_33022, TanjilG_22602, TanjilG_29029, TanjilG_25325 -> Cytosolic large ribosomal subunit
TanjilG_23132, TanjilG_14884, TanjilG_25674, TanjilG_22258, TanjilG_07470, TanjilG_25973, TanjilG_25972, TanjilG_05833, TanjilG_04076, TanjilG_07993 -> EDS1, EP domain, and NPR1 interacting
TanjilG_23132, TanjilG_25674, TanjilG_25972, TanjilG_05833, TanjilG_04076 -> EDS1, EP domain
TanjilG_31118, TanjilG_14894, TanjilG_10886, TanjilG_21571, TanjilG_00842 -> Mixed, incl. Regulation of cell fate determination, and Positive regulation of response to salt stress
TanjilG_03562, TanjilG_09543, TanjilG_17652, TanjilG_17196, TanjilG_19429, TanjilG_04128 -> Cyclin-dependent protein kinase inhibitor SMR
TanjilG_22963, TanjilG_15267, TanjilG_02422, TanjilG_06600, TanjilG_22182, TanjilG_04039, TanjilG_21451 -> Mixed, incl. Inositol-polyphosphate 5-phosphatase activity, and Response to insect
TanjilG_14521, TanjilG_14388, TanjilG_21711, TanjilG_24294, TanjilG_20936, TanjilG_23903, TanjilG_04926, TanjilG_25193, TanjilG_01063, TanjilG_19534, TanjilG_16598, TanjilG_27323, TanjilG_01069, TanjilG_01068, TanjilG_04941, TanjilG_04940, TanjilG_10801, TanjilG_05659, TanjilG_22175, TanjilG_27074, TanjilG_27104, TanjilG_17509, TanjilG_27554, TanjilG_03940, TanjilG_00756, TanjilG_03176, TanjilG_09283, TanjilG_21304, TanjilG_17758, TanjilG_20419 -> Mixed, incl. Domain X, and TAT protein transport complex
TanjilG_14388, TanjilG_21711, TanjilG_20936, TanjilG_16598, TanjilG_22175, TanjilG_27074, TanjilG_27104, TanjilG_17509, TanjilG_27554, TanjilG_03940, TanjilG_00756, TanjilG_03176, TanjilG_09283 -> Mixed, incl. Domain X, and Group II intron splicing
TanjilG_20936, TanjilG_16598, TanjilG_27104, TanjilG_17509, TanjilG_27554, TanjilG_03940, TanjilG_09283 -> Mixed, incl. Domain X, and Pentatricopeptide repeat-containing protein BIR6-like
TanjilG_14521, TanjilG_23903, TanjilG_04926, TanjilG_25193, TanjilG_01063, TanjilG_27323, TanjilG_01069, TanjilG_01068, TanjilG_04941, TanjilG_04940, TanjilG_10801, TanjilG_05659, TanjilG_21304 -> Mixed, incl. TAT protein transport complex, and Cytochrome c biogenesis CcmF C-terminal-like mitochondrial protein
TanjilG_01063, TanjilG_27323, TanjilG_01069, TanjilG_01068, TanjilG_04941, TanjilG_10801, TanjilG_05659, TanjilG_21304 -> Mixed, incl. Cytochrome c biogenesis CcmF C-terminal-like mitochondrial protein, and Heme transport
TanjilG_22353, TanjilG_12881, TanjilG_07728, TanjilG_03793, TanjilG_09879, TanjilG_15761, TanjilG_29180, TanjilG_29925, TanjilG_24257, TanjilG_25219, TanjilG_24043, TanjilG_25698, TanjilG_24029, TanjilG_14126, TanjilG_25056, TanjilG_20476, TanjilG_18193, TanjilG_21157, TanjilG_14066, TanjilG_23307, TanjilG_11183, TanjilG_11407, TanjilG_20203, TanjilG_31989, TanjilG_15363, TanjilG_32154, TanjilG_19301, TanjilG_14152, TanjilG_31237, TanjilG_19879, TanjilG_21647, TanjilG_04793, TanjilG_05575, TanjilG_07098, TanjilG_07076, TanjilG_26263, TanjilG_11794, TanjilG_32561, TanjilG_02667, TanjilG_05937, TanjilG_28183, TanjilG_28246, TanjilG_15944, TanjilG_27798, TanjilG_06098, TanjilG_24606, TanjilG_15444, TanjilG_07936, TanjilG_32880, TanjilG_19065, TanjilG_19173, TanjilG_31285, TanjilG_13540, TanjilG_18559 -> Mostly uncharacterized, incl. Sigma factor binding protein 1/2, and Protein of unknown function DUF4666
TanjilG_22353, TanjilG_12881, TanjilG_03793, TanjilG_09879, TanjilG_29180, TanjilG_29925, TanjilG_25219, TanjilG_25698, TanjilG_14126, TanjilG_25056, TanjilG_20476, TanjilG_18193, TanjilG_21157, TanjilG_23307, TanjilG_11183, TanjilG_20203, TanjilG_31989, TanjilG_15363, TanjilG_14152, TanjilG_31237, TanjilG_04793, TanjilG_07098, TanjilG_26263, TanjilG_02667, TanjilG_28183, TanjilG_06098, TanjilG_24606, TanjilG_15444, TanjilG_07936, TanjilG_32880, TanjilG_19065, TanjilG_19173, TanjilG_13540, TanjilG_18559 -> Mixed, incl. Sigma factor binding protein 1/2, and Protein of unknown function DUF4666
TanjilG_22353, TanjilG_12881, TanjilG_03793, TanjilG_09879, TanjilG_29180, TanjilG_29925, TanjilG_25698, TanjilG_14126, TanjilG_25056, TanjilG_20476, TanjilG_18193, TanjilG_23307, TanjilG_20203, TanjilG_31989, TanjilG_15363, TanjilG_14152, TanjilG_31237, TanjilG_04793, TanjilG_07098, TanjilG_26263, TanjilG_06098, TanjilG_24606, TanjilG_07936, TanjilG_32880, TanjilG_19065, TanjilG_19173, TanjilG_13540, TanjilG_18559 -> Mixed, incl. Sigma factor binding protein 1/2, and Protein of unknown function DUF4666
TanjilG_22353, TanjilG_03793, TanjilG_09879, TanjilG_29180, TanjilG_29925, TanjilG_25698, TanjilG_14126, TanjilG_20476, TanjilG_18193, TanjilG_23307, TanjilG_31989, TanjilG_15363, TanjilG_14152, TanjilG_31237, TanjilG_07098, TanjilG_26263, TanjilG_06098, TanjilG_24606, TanjilG_07936, TanjilG_32880, TanjilG_19065, TanjilG_19173, TanjilG_18559 -> Mixed, incl. Sigma factor binding protein 1/2, and Protein of unknown function DUF4666
TanjilG_22353, TanjilG_03793, TanjilG_09879, TanjilG_29180, TanjilG_14126, TanjilG_20476, TanjilG_23307, TanjilG_31989, TanjilG_14152, TanjilG_31237, TanjilG_07098, TanjilG_24606, TanjilG_07936, TanjilG_32880, TanjilG_19065, TanjilG_19173, TanjilG_18559 -> Mostly uncharacterized, incl. Sigma factor binding protein 1/2, and S-locus-specific glycoprotein/EP1
TanjilG_03793, TanjilG_09879, TanjilG_29180, TanjilG_14126, TanjilG_20476, TanjilG_23307, TanjilG_14152, TanjilG_31237, TanjilG_07098, TanjilG_24606, TanjilG_07936, TanjilG_19065 -> Mostly uncharacterized, incl. S-locus-specific glycoprotein/EP1, and Protein PLASTID REDOX INSENSITIVE 2
TanjilG_09879, TanjilG_29180, TanjilG_20476, TanjilG_31237, TanjilG_07098, TanjilG_19065 -> Mixed, incl. S-locus-specific glycoprotein/EP1, and Protein PLASTID REDOX INSENSITIVE 2
TanjilG_22353, TanjilG_31989, TanjilG_32880, TanjilG_19173, TanjilG_18559 -> Sigma factor binding protein 1/2, and Protein of unknown function DUF4666
TanjilG_29925, TanjilG_25698, TanjilG_18193, TanjilG_15363, TanjilG_26263, TanjilG_06098 -> Mixed, incl. Protein of unknown function DUF4666, and Sigma factor binding protein 1/2
TanjilG_21157, TanjilG_11183, TanjilG_02667, TanjilG_28183, TanjilG_15444 -> Cytochrome c oxidase subunit 5c, and Sigma factor binding protein 1/2
TanjilG_07728, TanjilG_15761, TanjilG_24257, TanjilG_24043, TanjilG_24029, TanjilG_14066, TanjilG_11407, TanjilG_32154, TanjilG_19301, TanjilG_19879, TanjilG_21647, TanjilG_05575, TanjilG_07076, TanjilG_11794, TanjilG_32561, TanjilG_05937, TanjilG_28246, TanjilG_15944, TanjilG_27798, TanjilG_31285 -> Mixed, incl. Iron import into the mitochondrion, and Adaptor protein Cbl, N-terminal domain superfamily
